Organism: Oncorhynchus mykiss. Proteins placed by automatic annotation (unreviewed entries).

Sub-pathway: CTP from UDP
Step 2 of 2: CTP synthase (glutamine hydrolyzing) (EC 6.3.4.2). Genes: ENSOMYG00000000206.2 (A0A8C7LKD0), ENSOMYG00000005967.2 (A0A8C7NT01), LOC110496409 (A0A8C7P8H2)
  UTP + L-glutamine + ATP + H2O = CTP + L-glutamate + ADP + phosphate + 2 H(+) [RHEA:26426]

Pathway: CTP biosynthesis via de novo pathway (pyrimidine metabolism) in Oncorhynchus mykiss.
